Alpha-ribazole biosynthesis in Oceanicella actignis

Class: Nucleoside biosynthesis. Proteins placed by automatic annotation (unreviewed entries).

Sub-pathway: alpha-ribazole from 5,6-dimethylbenzimidazole
Step 1 of 2: nicotinate-nucleotide--dimethylbenzimidazole phosphoribosyltransferase (EC 2.4.2.21). Genes: cobT (SAMN05216200_106176, A0A1M7THQ4)
  5,6-dimethylbenzimidazole + nicotinate beta-D-ribonucleotide = alpha-ribazole 5'-phosphate + nicotinate + H(+) [RHEA:11196]
